Lipopolysaccharide biosynthesis - Lelliottia jeotgali
KEGG pathway lef00540
Organism: Lelliottia jeotgali (Prokaryotes > Bacteria > Enterobacteria > Lelliottia)
Projected from a reference pathway through KEGG orthologs, so not all of it need apply to this organism.
Class: Metabolism > Glycan biosynthesis and metabolism

[KDO2-lipid A biosynthesis, Raetz pathway, LpxL-LpxM type (module M00060, complete in this genome)]
1. UDP-N-acetyl-alpha-D-glucosamine => UDP-3-O-(3-hydroxytetradecanoyl)-N-acetylglucosamine. (3R)-3-Hydroxytetradecanoyl-[acyl-carrier protein] + UDP-N-acetyl-alpha-D-glucosamine <=> Acyl-carrier protein + UDP-3-O-(3-hydroxytetradecanoyl)-N-acetylglucosamine (R04567, EC 2.3.1.129). Catalysed by UDP-N-acetylglucosamine acyltransferase: LJPFL01_0808.
2. UDP-3-O-(3-hydroxytetradecanoyl)-N-acetylglucosamine => UDP-3-O-(3-hydroxytetradecanoyl)-D-glucosamine. UDP-3-O-(3-hydroxytetradecanoyl)-N-acetylglucosamine + H2O <=> UDP-3-O-(3-hydroxytetradecanoyl)-D-glucosamine + Acetate (R04587, EC 3.5.1.108). Catalysed by UDP-3-O-[3-hydroxymyristoyl] N-acetylglucosamine deacetylase: LJPFL01_0732.
3. UDP-3-O-(3-hydroxytetradecanoyl)-D-glucosamine => UDP-2,3-bis(3-hydroxytetradecanoyl)glucosamine. UDP-3-O-(3-hydroxytetradecanoyl)-D-glucosamine + (3R)-3-Hydroxytetradecanoyl-[acyl-carrier protein] <=> UDP-2,3-bis(3-hydroxytetradecanoyl)glucosamine + Acyl-carrier protein (R04550, EC 2.3.1.191). Catalysed by UDP-3-O-[3-hydroxymyristoyl] glucosamine N-acyltransferase: LJPFL01_0806.
4. UDP-2,3-bis(3-hydroxytetradecanoyl)glucosamine => Lipid X. UDP-2,3-bis(3-hydroxytetradecanoyl)glucosamine + H2O <=> UMP + Lipid X (R04549, EC 3.6.1.54). Catalysed by UDP-2,3-diacylglucosamine hydrolase: LJPFL01_1066.
5. UDP-2,3-bis(3-hydroxytetradecanoyl)glucosamine + Lipid X => Lipid A disaccharide. UDP-2,3-bis(3-hydroxytetradecanoyl)glucosamine + Lipid X <=> UDP + Lipid A disaccharide (R04606, EC 2.4.1.182). Catalysed by lipid-A-disaccharide synthase: LJPFL01_0809.
6. Lipid A disaccharide => 2,3,2'3'-Tetrakis(3-hydroxytetradecanoyl)-D-glucosaminyl-1,6-beta-D-glucosamine 1,4'-bisphosphate. ATP + Lipid A disaccharide <=> ADP + 2,3,2'3'-Tetrakis(3-hydroxytetradecanoyl)-D-glucosaminyl-1,6-beta-D-glucosamine 1,4'-bisphosphate (R04657, EC 2.7.1.130). Catalysed by tetraacyldisaccharide 4'-kinase: LJPFL01_1473.
7. 2,3,2'3'-Tetrakis(3-hydroxytetradecanoyl)-D-glucosaminyl-1,6-beta-D-glucosamine 1,4'-bisphosphate => 3-Deoxy-D-manno-octulosonyl-lipid IV(A). 2,3,2'3'-Tetrakis(3-hydroxytetradecanoyl)-D-glucosaminyl-1,6-beta-D-glucosamine 1,4'-bisphosphate + CMP-3-deoxy-D-manno-octulosonate <=> 3-Deoxy-D-manno-octulosonyl-lipid IV(A) + CMP (R04658, EC 2.4.99.12). Catalysed by 3-deoxy-D-manno-octulosonic-acid transferase: LJPFL01_0099.
8. 3-Deoxy-D-manno-octulosonyl-lipid IV(A) => KDO2-lipid IVA. 3-Deoxy-D-manno-octulosonyl-lipid IV(A) + CMP-3-deoxy-D-manno-octulosonate <=> KDO2-lipid IVA + CMP (R05074, EC 2.4.99.13). Catalysed by 3-deoxy-D-manno-octulosonic-acid transferase: LJPFL01_0099.
9. KDO2-lipid IVA => Lauroyl-KDO2-lipid IV(A). Reaction R05146. No gene is listed for this step.
10. Lauroyl-KDO2-lipid IV(A) => KDO2-lipid A. Reaction R05075. No gene is listed for this step.

[Further reactions]
* Undecaprenyl phosphate alpha-L-Ara4N + 2,3,2'3'-Tetrakis(3-hydroxytetradecanoyl)-D-glucosaminyl-1,6-beta-D-glucosamine 1,4'-bisphosphate => Lipid IIA. Undecaprenyl phosphate alpha-L-Ara4N + 2,3,2'3'-Tetrakis(3-hydroxytetradecanoyl)-D-glucosaminyl-1,6-beta-D-glucosamine 1,4'-bisphosphate <=> Lipid IIA + di-trans,poly-cis-Undecaprenyl phosphate (R09773, EC 2.4.2.43). Catalysed by 4-amino-4-deoxy-L-arabinose transferase: LJPFL01_4007.
* Undecaprenyl phosphate alpha-L-Ara4N + Lipid IVB => Lipid IIB. Undecaprenyl phosphate alpha-L-Ara4N + Lipid IVB <=> Lipid IIB + di-trans,poly-cis-Undecaprenyl phosphate (R12207, EC 2.4.2.43). Catalysed by 4-amino-4-deoxy-L-arabinose transferase: LJPFL01_4007.
* Undecaprenyl phosphate alpha-L-Ara4N + KDO2-lipid A => alpha-Kdo-(2->4)-alpha-Kdo-(2->6)-[4-P-L-Ara4N]-lipid A. KDO2-lipid A + Undecaprenyl phosphate alpha-L-Ara4N <=> alpha-Kdo-(2->4)-alpha-Kdo-(2->6)-[4-P-L-Ara4N]-lipid A + di-trans,poly-cis-Undecaprenyl phosphate (R09781, EC 2.4.2.43). Catalysed by 4-amino-4-deoxy-L-arabinose transferase: LJPFL01_4007.
* KDO2-lipid A => KDO2-lipid A 1-diphosphate. di-trans,poly-cis-Undecaprenyl diphosphate + KDO2-lipid A <=> di-trans,poly-cis-Undecaprenyl phosphate + KDO2-lipid A 1-diphosphate (R11186, EC 2.7.4.29). Catalysed by Kdo2-lipid A phosphotransferase: LJPFL01_2839.
* KDO2-lipid A => PEtN-KDO2-lipid A. Phosphatidylethanolamine + KDO2-lipid A <=> 1,2-Diacyl-sn-glycerol + PEtN-KDO2-lipid A (R11204, EC 2.7.8.42). Catalysed by KDO II ethanolaminephosphotransferase: LJPFL01_0183.
* 3-Deoxy-D-manno-octulosonyl-lipid IV(A) + CMP-3-deoxy-D-manno-octulosonate <=> Di[3-deoxy-D-manno-octulosonyl]-lipid IV(A) + CMP (R06285, EC 2.4.99.13). Catalysed by 3-deoxy-D-manno-octulosonic-acid transferase: LJPFL01_0099.

[Other genes on the map]
* LJPFL01_1590: Lipid
* LJPFL01_2490: Lipid
* LJPFL01_1857: Phosphoethanolamine transferase EptA specific for the 1 phosphate group of core-lipid
* LJPFL01_1208: phospholipid--lipid
* LJPFL01_2681: Lipid
* LJPFL01_2962: lipid
* LJPFL01_0108: Lipopolysaccharide heptosyltransferase I [K02841; EC 2.4.99.23]
* LJPFL01_0109: ADP-heptose--lipooligosaccharide heptosyltransferase II [K02843; EC 2.4.99.24]
* LJPFL01_0107: Lipopolysaccharide heptosyltransferase III [K02849; EC 2.4.99.25]
* LJPFL01_0102: Glycosyltransferase [K19354; EC 2.4.1.-]
* LJPFL01_0106: UDP-glucose:(heptosyl) LPS alpha1,3-glucosyltransferase WaaG [K02844; EC 2.4.1.-]

[Modules complete in this genome]
* KDO2-lipid A biosynthesis, Raetz pathway, LpxL-LpxM type (M00060)
